Organism: Campylobacter upsaliensis JV21
Category: Metabolite Pathway / Metabolic
Propagated by homology from SMP0002063

Description
Fructosamines are compounds that result from glycation reactions between a sugar and a primary amine, followed by isomerization via the Amadori rearrangement. In fructoselysine degradation, fructoselysine firstly converts to 1-[(5-Amino-5-carboxypentyl)amino]-1-deoxyfructose by protein frlC, and then 1-[(5-Amino-5-carboxypentyl)amino]-1-deoxyfructose is transformed to fructoselysine-6-phosphate by fructoselysine kinase which is powered by ATP. Fructoselysine-6-phosphate finally degrades to β-D-Glucose 6-phosphate and L-lysine by fructoselysine 6-phosphate deglycase.

Proteins
ATP synthase subunit c; Glutamine--fructose-6-phosphate aminotransferase [isomerizing]

Genes in the diagram
mtnA, atpE, glmS

Compounds and other labels in the diagram
1-[(5-Amino-5-carboxypentyl)amino]-1-deoxyfructose; Adenosine diphosphate; Adenosine triphosphate; Fructoselysine; Fructoselysine-6-phosphate; Hydrogen Ion; L-Lysine; Water; β-D-Glucose 6-phosphate

Pathway: Fructoselysine and Psicoselysine Degradation (SMP0479041, PW500918)